A KEGG organism pathway
Organism: Sedimentisphaera salicampi (Prokaryotes > Bacteria > Planctomycetota > Sedimentisphaera)
Projected from a reference pathway through KEGG orthologs, so not all of it need apply to this organism.

Reaction sequence 1 (genes listed for only part of it):
(1) beta-D-Glucose 6-phosphate => D-Glucono-1,5-lactone 6-phosphate. Reaction R02736 or R10907. No gene is listed for this step.
(2) D-Glucono-1,5-lactone 6-phosphate => 6-Phospho-D-gluconate. Reaction R02035. No gene is listed for this step.
(3) 6-Phospho-D-gluconate => D-Ribulose 5-phosphate. 6-Phospho-D-gluconate + NADP+ <=> D-Ribulose 5-phosphate + CO2 + NADPH + H+ (R01528, EC 1.1.1.44). Catalysed by 6-phosphogluconate dehydrogenase: gndA (STSP1_00395). Alternatively: 6-Phospho-D-gluconate + NAD+ <=> D-Ribulose 5-phosphate + CO2 + NADH + H+ (R10221, EC 1.1.1.343). Catalysed by 6-phosphogluconate dehydrogenase: gndA.
(4) D-Ribulose 5-phosphate <=> D-Xylulose 5-phosphate (R01529, EC 5.1.3.1). Catalysed by ribulose-phosphate 3-epimerase: rpe (STSP1_01696).
(5) From the product of step 3: D-Ribulose 5-phosphate <=> D-Ribose 5-phosphate. D-Ribose 5-phosphate <=> D-Ribulose 5-phosphate (R01056, EC 5.3.1.6). Catalysed by ribose 5-phosphate isomerase B: ywlF_1 (STSP1_00370), ywlF_2 (STSP1_01557).
(6) D-Ribose 5-phosphate + D-Xylulose 5-phosphate <=> Sedoheptulose 7-phosphate + D-Glyceraldehyde 3-phosphate. Sedoheptulose 7-phosphate + D-Glyceraldehyde 3-phosphate <=> D-Ribose 5-phosphate + D-Xylulose 5-phosphate (R01641, EC 2.2.1.1). Catalysed by transketolase: tkt (STSP1_00452).
(7) Sedoheptulose 7-phosphate + D-Glyceraldehyde 3-phosphate <=> D-Erythrose 4-phosphate + D-Fructose 6-phosphate. Reaction R08575. No gene is listed for this step.
(8) D-Erythrose 4-phosphate + D-Xylulose 5-phosphate <=> D-Fructose 6-phosphate + D-Glyceraldehyde 3-phosphate. D-Fructose 6-phosphate + D-Glyceraldehyde 3-phosphate <=> D-Erythrose 4-phosphate + D-Xylulose 5-phosphate (R01067, EC 2.2.1.1). Catalysed by transketolase: tkt.
(9) D-Fructose 6-phosphate <=> alpha-D-Glucose 6-phosphate. alpha-D-Glucose 6-phosphate <=> D-Fructose 6-phosphate (R13199, EC 5.3.1.9). Catalysed by glucose-6-phosphate isomerase: pgi (STSP1_00998).
(10) alpha-D-Glucose 6-phosphate <=> beta-D-Glucose 6-phosphate (R02739, EC 5.3.1.9). Catalysed by glucose-6-phosphate isomerase: pgi.

Reaction sequence 2 (genes listed for only part of it):
(1) D-Ribulose 5-phosphate + Formaldehyde <=> D-arabino-Hex-3-ulose 6-phosphate. Reaction R05338. No gene is listed for this step.
(2) D-arabino-Hex-3-ulose 6-phosphate <=> D-Fructose 6-phosphate. Reaction R05339. No gene is listed for this step.
(3) D-Fructose 6-phosphate => D-Fructose 1,6-bisphosphate. ATP + D-Fructose 6-phosphate <=> ADP + D-Fructose 1,6-bisphosphate (R00756, EC 2.7.1.11). Catalysed by 6-phosphofructokinase 1: pfkA1 (STSP1_00339); ATP-dependent phosphofructokinase / diphosphate-dependent phosphofructokinase: pfkA (STSP1_00280), pfp (STSP1_02338).
(4) D-Fructose 1,6-bisphosphate <=> D-Glyceraldehyde 3-phosphate. D-Fructose 1,6-bisphosphate <=> Glycerone phosphate + D-Glyceraldehyde 3-phosphate (R01068, EC 4.1.2.13). Catalysed by fructose-bisphosphate aldolase, class II: fda (STSP1_00967); fructose-bisphosphate aldolase, class I: fbaB (STSP1_01158).

Further reactions:
* 2-Dehydro-3-deoxy-6-phospho-D-gluconate <=> D-Glyceraldehyde 3-phosphate + Pyruvate (R05605, EC 4.1.2.14). Catalysed by 2-dehydro-3-deoxyphosphogluconate aldolase / (4S)-4-hydroxy-2-oxoglutarate aldolase: kdgA (STSP1_00067), eda (STSP1_01348).
* D-Ribose 5-phosphate <=> 5-Phospho-alpha-D-ribose 1-diphosphate. ATP + D-Ribose 5-phosphate <=> AMP + 5-Phospho-alpha-D-ribose 1-diphosphate (R01049, EC 2.7.6.1). Catalysed by ribose-phosphate pyrophosphokinase: prs (STSP1_00112).
* 2-Dehydro-3-deoxy-D-gluconate => 2-Dehydro-3-deoxy-6-phospho-D-gluconate. ATP + 2-Dehydro-3-deoxy-D-gluconate <=> ADP + 2-Dehydro-3-deoxy-6-phospho-D-gluconate (R01541, EC 2.7.1.45). Catalysed by 2-dehydro-3-deoxygluconokinase: iolC_1 (STSP1_00068), iolC_2 (STSP1_00396), kdgK (STSP1_01349).
* D-Fructose 6-phosphate <=> D-Fructose 1,6-bisphosphate. Diphosphate + D-Fructose 6-phosphate <=> Orthophosphate + D-Fructose 1,6-bisphosphate (R00764, EC 2.7.1.90). Catalysed by ATP-dependent phosphofructokinase / diphosphate-dependent phosphofructokinase: pfkA, pfp.
* alpha-D-Glucose 6-phosphate <=> beta-D-Fructose 6-phosphate (R02740, EC 5.3.1.9). Catalysed by glucose-6-phosphate isomerase: pgi.
* D-Glucono-1,5-lactone => D-Gluconic acid. D-Glucono-1,5-lactone + H2O <=> D-Gluconic acid (R01519, EC 3.1.1.17). Catalysed by gluconolactonase: bsaA (STSP1_01443).

The pathway described above: Pentose phosphate pathway - Sedimentisphaera salicampi
KEGG pathway pbp00030
Class: Metabolism > Carbohydrate metabolism

Modules complete in this genome:
* PRPP biosynthesis, ribose-5P => PRPP (M00005)
